A KEGG organism pathway
Organism: Isoalcanivorax pacificus (Prokaryotes > Bacteria > other Gammaproteobacteria > Isoalcanivorax)
Derived from the reference map by orthology, which does not show that the pathway is active here.

Reaction sequence 1
1. Pyruvate + Thiamin diphosphate => 2-(alpha-Hydroxyethyl)thiamine diphosphate. Pyruvate + Thiamin diphosphate <=> 2-(alpha-Hydroxyethyl)thiamine diphosphate + CO2 (R00014, EC 1.2.4.1). Catalysed by pyruvate dehydrogenase E1 component: aceE (S7S_04980).
2. 2-(alpha-Hydroxyethyl)thiamine diphosphate + Enzyme N6-(lipoyl)lysine <=> [Dihydrolipoyllysine-residue acetyltransferase] S-acetyldihydrolipoyllysine + Thiamin diphosphate (R03270, EC 1.2.4.1). Catalysed by pyruvate dehydrogenase E1 component: aceE.
3. [Dihydrolipoyllysine-residue acetyltransferase] S-acetyldihydrolipoyllysine => Acetyl-CoA + Enzyme N6-(dihydrolipoyl)lysine. Acetyl-CoA + Enzyme N6-(dihydrolipoyl)lysine <=> CoA + [Dihydrolipoyllysine-residue acetyltransferase] S-acetyldihydrolipoyllysine (R02569, EC 2.3.1.12). Catalysed by pyruvate dehydrogenase E2 component (dihydrolipoyllysine-residue acetyltransferase): S7S_04985.
  Alternative to steps 1-3: Pyruvate => Acetyl-CoA. Pyruvate + CoA + NAD+ <=> Acetyl-CoA + CO2 + NADH + H+ (R00209, EC 1.2.1.104). Catalysed by pyruvate dehydrogenase E1 component: aceE; dihydrolipoyl dehydrogenase: S7S_08010; pyruvate dehydrogenase E2 component (dihydrolipoyllysine-residue acetyltransferase): S7S_04985.
4. Enzyme N6-(dihydrolipoyl)lysine <=> Enzyme N6-(lipoyl)lysine. Enzyme N6-(dihydrolipoyl)lysine + NAD+ <=> Enzyme N6-(lipoyl)lysine + NADH + H+ (R07618, EC 1.8.1.4). Catalysed by dihydrolipoyl dehydrogenase: S7S_08010.

Reaction sequence 2
1. Octanoyl-[acp] => [Lipoyl-carrier protein E2]-N6-octanoyl-L-lysine. Octanoyl-[acp] + Lipoyl-carrier protein E2 <=> [Lipoyl-carrier protein E2]-N6-octanoyl-L-lysine + Acyl-carrier protein (R12427, EC 2.3.1.181). Catalysed by lipoyl(octanoyl) transferase: S7S_13690.
2. [Lipoyl-carrier protein E2]-N6-octanoyl-L-lysine => Enzyme N6-(dihydrolipoyl)lysine. [Lipoyl-carrier protein E2]-N6-octanoyl-L-lysine + [Fe-S] cluster scaffold protein carrying a [4Fe-4S]2+ cluster + 2 S-Adenosyl-L-methionine + 2 Reduced [2Fe-2S] ferredoxin + 8 H+ <=> Enzyme N6-(dihydrolipoyl)lysine + [Fe-S] cluster scaffold protein + 2 Hydrogen sulfide + 4 Fe2+ + 2 L-Methionine + 2 5'-Deoxyadenosine + 2 Oxidized [2Fe-2S] ferredoxin (R12423, EC 2.8.1.8). Catalysed by lipoyl synthase: S7S_13695.
3. From the substrate of step 1: Octanoyl-[acp] => [Glycine cleavage system H]-N6-octanoyl-L-lysine. Octanoyl-[acp] + Glycine cleavage system H <=> [Glycine cleavage system H]-N6-octanoyl-L-lysine + Acyl-carrier protein (R12428, EC 2.3.1.181). Catalysed by lipoyl(octanoyl) transferase: S7S_13690.
4. [Glycine cleavage system H]-N6-octanoyl-L-lysine => Dihydrolipoylprotein. [Glycine cleavage system H]-N6-octanoyl-L-lysine + [Fe-S] cluster scaffold protein carrying a [4Fe-4S]2+ cluster + 2 S-Adenosyl-L-methionine + 2 Reduced [2Fe-2S] ferredoxin + 8 H+ <=> Dihydrolipoylprotein + [Fe-S] cluster scaffold protein + 2 Hydrogen sulfide + 4 Fe2+ + 2 L-Methionine + 2 5'-Deoxyadenosine + 2 Oxidized [2Fe-2S] ferredoxin (R12424, EC 2.8.1.8). Catalysed by lipoyl synthase: S7S_13695.

Reaction sequence 3
1. Glycine + Lipoylprotein <=> [Protein]-S8-aminomethyldihydrolipoyllysine + CO2 (R03425, EC 1.4.4.2). Catalysed by glycine cleavage system P protein (glycine dehydrogenase) subunit 1: S7S_01030; glycine cleavage system P protein (glycine dehydrogenase) subunit 2: S7S_01035.
2. [Protein]-S8-aminomethyldihydrolipoyllysine + Tetrahydrofolate <=> Dihydrolipoylprotein + 5,10-Methylenetetrahydrofolate + Ammonia (R04125, EC 2.1.2.10). Catalysed by glycine cleavage system T protein (aminomethyltransferase): S7S_01020.
3. Dihydrolipoylprotein <=> Lipoylprotein. Dihydrolipoylprotein + NAD+ <=> Lipoylprotein + NADH + H+ (R03815, EC 1.8.1.4). Catalysed by dihydrolipoyl dehydrogenase: S7S_08010.
4. From the substrate of step 2: Glycine + Tetrahydrofolate => Ammonia + 5,10-Methylenetetrahydrofolate. Glycine + Tetrahydrofolate + NAD+ <=> 5,10-Methylenetetrahydrofolate + Ammonia + CO2 + NADH + H+ (R01221, EC 1.4.1.27). Catalysed by glycine cleavage system P protein (glycine dehydrogenase) subunit 1: S7S_01030; glycine cleavage system P protein (glycine dehydrogenase) subunit 2: S7S_01035; dihydrolipoyl dehydrogenase: S7S_08010; glycine cleavage system T protein (aminomethyltransferase): S7S_01020; glycine cleavage system H protein: S7S_01025.

Further reactions
  2-Oxoglutarate + Thiamin diphosphate => 3-Carboxy-1-hydroxypropyl-ThPP. 2-Oxoglutarate + Thiamin diphosphate <=> 3-Carboxy-1-hydroxypropyl-ThPP + CO2 (R00621, EC 1.2.4.2). Catalysed by 2-oxoglutarate dehydrogenase E1 component: sucA (S7S_08000).
  3-Carboxy-1-hydroxypropyl-ThPP + Enzyme N6-(lipoyl)lysine <=> [Dihydrolipoyllysine-residue succinyltransferase] S-succinyldihydrolipoyllysine + Thiamin diphosphate (R03316, EC 1.2.4.2). Catalysed by 2-oxoglutarate dehydrogenase E1 component: sucA.
  [Dihydrolipoyllysine-residue succinyltransferase] S-glutaryldihydrolipoyllysine => Enzyme N6-(dihydrolipoyl)lysine + Glutaryl-CoA. Glutaryl-CoA + Enzyme N6-(dihydrolipoyl)lysine <=> CoA + [Dihydrolipoyllysine-residue succinyltransferase] S-glutaryldihydrolipoyllysine (R02571, EC 2.3.1.61). Catalysed by 2-oxoglutarate dehydrogenase E2 component (dihydrolipoamide succinyltransferase): S7S_08005.
  [Dihydrolipoyllysine-residue succinyltransferase] S-succinyldihydrolipoyllysine => Succinyl-CoA + Enzyme N6-(dihydrolipoyl)lysine. Succinyl-CoA + Enzyme N6-(dihydrolipoyl)lysine <=> CoA + [Dihydrolipoyllysine-residue succinyltransferase] S-succinyldihydrolipoyllysine (R02570, EC 2.3.1.61). Catalysed by 2-oxoglutarate dehydrogenase E2 component (dihydrolipoamide succinyltransferase): S7S_08005.

Name of this pathway: Lipoic acid metabolism - Isoalcanivorax pacificus
KEGG pathway apac00785
Class: Metabolism > Metabolism of cofactors and vitamins

Modules complete in this genome
  Glycine cleavage system (M00621)
  Pyruvate oxidation, pyruvate => acetyl-CoA (M00307)
  Lipoic acid biosynthesis, plants and bacteria, octanoyl-ACP => dihydrolipoyl-E2/H (M00881)
